Organism: Roseobacter cerasinus. Proteins placed by automatic annotation (unreviewed entries).

Member: UDP-glucose 4-epimerase (EC 5.1.3.2). Genes: So717_42220 (A0A640VWR7)
  UDP-alpha-D-glucose = UDP-alpha-D-galactose [RHEA:22168]

Pathway: galactose metabolism (carbohydrate metabolism) in Roseobacter cerasinus.
